Nucleotide-binding oligomerization domain (NOD) pathway
Pan troglodytes pathway, WikiPathways WP1433
This pathway was inferred from Homo sapiens pathway WP1433.gpml (WP1433_r137535) with a 100.0% conversion rate.
Classified as: NOD-like receptor signaling pathway

The NOD (nucleotide-binding oligomerization domain) proteins NOD1 and NOD2 have important roles in innate immunity as sensors of microbial components derived from bacterial peptidoglycan. The importance of these molecules is underscored by the fact that mutations in the gene that encodes NOD2 occur in a subpopulation of patients with Crohn's disease, and NOD1 has also been shown to participate in host defence against infection with Helicobacter pylori.


Proteins on this pathway have targeted assays available via the CPTAC Assay Portal.

Interactions (the order is not curated; it follows the arrows of the diagram):
1. AAMP -- NOD2
2. NOD2 -- ERBIN
3. NOD2 -- NLRP12
4. NOD2 -- RIPK2
5. NOD2 -- NLRP1
6. NOD2 -- NLRP3
7. NOD2 -- NLRC4
8. RIPK2 -- XIAP
9. RIPK2 -- PYCARD
10. XIAP -- NOD2
11. XIAP -- NOD1
12. NOD1 -- COPS6
13. NOD1 -- RIPK2
14. NOD1 -- NLRC4
15. COPS6 -- NOD2
16. NLRC4 -- NAIP
17. NLRC4 -- NLRP3
18. NLRC4 -- PYCARD
19. NLRC4 -- MEFV
20. NLRC4 -- CASP1
21. NLRP3 -- PYCARD
22. PYCARD -- AIM2
23. PYCARD -- CASP1
24. CASP1 leads to IL1B
25. CASP1 leads to IL18
26. CASP1 -- CASP7
27. CASP7 -- Restriction of L. pneumophila infection
28. MEFV -- NLRP2
29. MEFV -- NLRP3
30. MEFV -- NFKBIA
31. NLRP2 -- CHUK
32. NLRP2 -- IKBKG
33. NLRP2 -- IKBKB
34. NLRP2 -- PYCARD
35. NLRP2 -- CARD8
36. CHUK -- IKBKB
37. CHUK -- NFKBIA
38. IKBKB -- IKBKG
39. IKBKB -- NFKBIA
40. IKBKG -- NFKBIA
41. NFKBIA leads to [Nf-kappa B signaling] (dashed line)
42. CARD8 -- IKBKG
43. CARD8 -- NLRP3
44. CARD8 -- PYCARD
45. CARD8 -- CARD8
46. CARD8 -- CASP1
47. NLRP1 -- NLRC4
48. DUOX2 -- NOD2
49. CASP8 leads to COPS6
50. CASP8 -- NOD1
51. RAC1 -- NOD2
52. Cleaves leads to COPS6
53. CASP9 -- NOD1
54. NDUFA13 -- NOD2
55. ACAP1 inhibits NOD2
56. ACAP1 inhibits NOD1
57. PRDM1 leads to NLRP12 (downregulates)
58. CARD6 -- NOD1
59. CARD6 -- RIPK2
60. CARD6 -- NLRP1
61. CARD6 -- CARD8
62. CARD9 -- NOD2
63. CARD9 -- RIPK2
64. HSP90AA1 -- NOD1
65. HSP90AA1 -- SUGT1
66. HSP90AA1 -- NLRP3
67. SUGT1 -- NOD2
68. SUGT1 -- NOD1
69. SUGT1 -- NLRP4
70. SUGT1 -- NLRP12
71. SUGT1 -- NLRP2
72. SUGT1 -- NLRP1
73. SUGT1 -- NLRP3
74. SUGT1 -- NLRC4
75. NLRP4 -- NLRC4
76. NLRP10 -- CASP1
77. NLRP10 -- IL1B
78. NLRP7 -- CASP1
79. RELA leads to CARD8
80. RELA -- NFKBIA
81. RELA -- MEFV
82. CASP5 -- PYCARD
83. CASP5 leads to IL18

Genes and proteins (41): CASP1, NLRP1, ACAP1, XIAP, ERBIN, NOD2, AAMP, CARD9, NLRP10, RELA, NLRP7, CARD6, CASP7, NLRP4, RIPK2, CASP8, IKBKG, NLRP12, IL1B, NLRP2, NLRP3, CASP9, SUGT1, IL18, CARD8, NDUFA13, AIM2, DUOX2, NAIP, PRDM1, IKBKB, NLRC4, NFKBIA, PYCARD, CASP5, COPS6, NOD1, HSP90AA1, RAC1, MEFV, CHUK

Linked pathways: Nf-kappa B signaling
Diagram labels: Muramyl Dipeptide e.g. Bacillus anthracis; Meso-DAP; downregulates; Muramyl Dipeptide & ATP induce Oligomerization; Nigericin, Maitotoxin, Aerolysin (pore forming toxins) Asbestos, Silica Gram +ve L. monocytogenes S. aureus, M. marinum, ATP; Activated by Flagellin from L. pneumophila, S. typhimurium, Shigella flexneri, or P. aeruginosa; Upregulates; Inflammasome; Stimulant; cleaves
References:
- Strober W et al. (2006) Signalling pathways and molecular interactions of NOD1 and NOD2. Nat Rev Immunol. PMID 16493424